MapMan bin: Protein modification > peptide maturation > endomembrane system > gamma secretase complex > APH1 component
Species: Arabidopsis thaliana
Database: MapMan bin assignment (Mercator4 X4, Ensembl Plants 39)
Identifier: 18.14.1.5.4
Parent bin: Protein modification > peptide maturation > endomembrane system > gamma secretase complex

Genes assigned to this bin (1):
- AT2G31440 (gamma-secretase subunit APH1-like protein)
